Isopentenyl diphosphate biosynthesis via mevalonate pathway in Chrysolophus pictus

Class: Isoprenoid biosynthesis. Proteins placed by automatic annotation (unreviewed entries).

Sub-pathway: isopentenyl diphosphate from (R)-mevalonate
Step 1 of 3: mevalonate kinase (EC 2.7.1.36). Genes: ENSCPIG00010008622.1 (A0A8C3LJ41)
  (R)-mevalonate + ATP = (R)-5-phosphomevalonate + ADP + H(+) [RHEA:17065]

Not placed at a step:
Other members. Genes: ENSCPIG00010005658.1 (A0A8C3LA99)
